# Integrated stress response (ISR) signaling pathway - Chromobacterium phragmitis IIBBL 274-1
KEGG pathway chrb04156
Organism: Chromobacterium phragmitis IIBBL 274-1 (Prokaryotes > Bacteria > Betaproteobacteria > Chromobacterium)
Derived from the reference map by orthology, which does not show that the pathway is active here.
Class: Cellular Processes > Cell growth and death

Genes:
- DK843_19715: molecular chaperone HtpG [K04079]
- DK843_09430: tRNA-Met [K14230]
- DK843_16270: tRNA-Met [K14230]
- DK843_16275: tRNA-Met [K14230]
- DK843_17065: tRNA-Met [K14230]
- DK843_19190: tRNA-Met [K14230]
- DK843_21015: molecular chaperone DnaK [K04043]
- groL (DK843_16980): chaperonin GroEL [K04077; EC 5.6.1.7]
